Glycine and Serine Metabolism in Gordonia aichiensis NBRC 108223
Subsystem of EMBL GEMs Gordonia aichiensis NBRC 108223, a genome-scale metabolic model of Gordonia aichiensis NBRC 108223. It holds 8 reactions and 7 genes.
The model file names no subsystems; reactions are grouped by the subsystem or pathway that their identifiers have in BiGG, VMH, KEGG or MetaCyc, so a group may be only a fragment of its pathway.

1. D-serine dehydrogenase (DSERDHr)
   NADP+ + D-Serine <-> 2-Aminomalonate semialdehyde + H+ + NADPH  (cytosol)
   Genes: WP_085950586.1

2. L-serine dehydrogenase (LSERDHr), EC 1.1.1.276
   NADP+ + L-Serine <-> 2-Aminomalonate semialdehyde + H+ + NADPH  (cytosol)
   Genes: WP_085950586.1

3. Phosphoglycerate dehydrogenase (PGCD), EC 1.1.1.95
   3-Phospho-D-glycerate + NAD+ -> 3-Phosphohydroxypyruvate + H+ + NADH  (cytosol)
   Genes: WP_040518471.1

4. Phosphoserine transaminase (PSERT), EC 2.6.1.52
   3-Phosphohydroxypyruvate + L-Glutamate -> 2-Oxoglutarate + O-Phospho-L-serine  (cytosol)
   Genes: WP_005174353.1

5. Phosphoserine phosphatase (L-serine) (PSP_L), EC 3.1.3.3
   H2O + O-Phospho-L-serine -> Phosphate + L-Serine  (cytosol)
   Genes: WP_005174671.1 or WP_083859000.1

6. Glycine hydroxymethyltransferase, reversible (GHMT2r), EC 2.1.2.1
   L-Serine + 5,6,7,8-Tetrahydrofolate <-> Glycine + H2O + 5,10-Methylenetetrahydrofolate  (cytosol)
   Genes: WP_040518542.1

7. Glycine C-acetyltransferase (GLYAT), EC 2.3.1.37
   Acetyl-CoA + Glycine <-> L-2-Amino-3-oxobutanoate + CoA  (cytosol)

8. L-serine deaminase (SERD_L), EC 4.3.1.19
   L-Serine -> Ammonium + Pyruvate  (cytosol)
   Genes: WP_005174979.1